phaeogem Chrysoparadoxa australica: phosphatidate biosynthesis (yeast)
Organism: Chrysoparadoxa australica
5 reactions and 43 genes.

- glycerone phosphate + NADH + H+ => NAD+ + sn-glycerol 3-phosphate in the cytosol. sn-Glycerol-3-phosphate:NAD+ 2-oxidoreductase, encoded by (C_australica_Contig_54_1_1) or (C_australica_Contig_1069_3_1) or (C_australica_Contig_3183_1_1 and C_australica_Contig_509_6_1) or (C_australica_Contig_19668_1_1 and C_australica_Contig_10981_1_1) or (C_australica_Contig_945_2_1) or (C_australica_Contig_8165_1_1 and C_australica_Contig_9145_1_1 and C_australica_Contig_54_1_1 and C_australica_Contig_19668_1_1 and C_australica_Contig_10981_1_1).
- oleoyl-CoA + sn-glycerol 3-phosphate => 1-oleoyl-sn-glycerol 3-phosphate + CoA in the cytosol. RXNQT-4385, encoded by (C_australica_Contig_141_7_1) or (C_australica_Contig_558_12_1) or (C_australica_Contig_286_14_4) or (C_australica_Contig_218_9_1) or (C_australica_Contig_74_20_3) or (C_australica_Contig_15_17_1 and C_australica_Contig_655_10_1) or (C_australica_Contig_12590_1_1) or (C_australica_Contig_8397_1_1) or (C_australica_Contig_13008_1_1).
- oleoyl-CoA + 1-oleoyl-sn-glycerol 3-phosphate => bisoleoyl phosphatidate + CoA in the cytosol. RXN-15043, encoded by (C_australica_Contig_846_1_2) or (C_australica_Contig_1439_2_2) or (C_australica_Contig_800_3_2) or (C_australica_Contig_194_1_1) or (C_australica_Contig_710_11_2) or (C_australica_Contig_137_12_1) or (C_australica_Contig_407_7_2 and C_australica_Contig_1472_3_1) or (C_australica_Contig_368_9_1) or (C_australica_Contig_1458_2_1) or (C_australica_Contig_471_5_1) or (C_australica_Contig_2800_1_1) or (C_australica_Contig_36_14_1) or (C_australica_Contig_8375_1_1) or (C_australica_Contig_4416_1_1) or (C_australica_Contig_16160_1_1) or (C_australica_Contig_17570_1_1) or (C_australica_Contig_8694_1_1) or (C_australica_Contig_15685_1_1) or (C_australica_Contig_292_14_1) or (C_australica_Contig_13855_1_1).
- glycerone phosphate + oleoyl-CoA => 1-oleoyl-2-lyso-glycerone phosphate + CoA in the cytosol. RXN-15044, encoded by (C_australica_Contig_286_14_4) or (C_australica_Contig_74_20_3) or (C_australica_Contig_11_17_1).
- 1-oleoyl-2-lyso-glycerone phosphate + NADPH + H+ => 1-oleoyl-sn-glycerol 3-phosphate + NADP+ in the cytosol. acylglycerone-phosphate reductase, encoded by (C_australica_Contig_22_41_3) or (C_australica_Contig_22_41_3 and C_australica_Contig_1296_2_2).

Genes: C_australica_Contig_54_1_1, C_australica_Contig_1069_3_1, C_australica_Contig_3183_1_1, C_australica_Contig_509_6_1, C_australica_Contig_19668_1_1, C_australica_Contig_10981_1_1, C_australica_Contig_945_2_1, C_australica_Contig_8165_1_1, C_australica_Contig_9145_1_1, C_australica_Contig_846_1_2, C_australica_Contig_1439_2_2, C_australica_Contig_800_3_2, C_australica_Contig_194_1_1, C_australica_Contig_710_11_2, C_australica_Contig_137_12_1, C_australica_Contig_407_7_2, C_australica_Contig_1472_3_1, C_australica_Contig_368_9_1, C_australica_Contig_1458_2_1, C_australica_Contig_471_5_1, C_australica_Contig_2800_1_1, C_australica_Contig_36_14_1, C_australica_Contig_8375_1_1, C_australica_Contig_4416_1_1, C_australica_Contig_16160_1_1, C_australica_Contig_17570_1_1, C_australica_Contig_8694_1_1, C_australica_Contig_15685_1_1, C_australica_Contig_292_14_1, C_australica_Contig_13855_1_1, C_australica_Contig_286_14_4, C_australica_Contig_74_20_3, C_australica_Contig_11_17_1, C_australica_Contig_141_7_1, C_australica_Contig_558_12_1, C_australica_Contig_218_9_1, C_australica_Contig_15_17_1, C_australica_Contig_655_10_1, C_australica_Contig_12590_1_1, C_australica_Contig_8397_1_1, C_australica_Contig_13008_1_1, C_australica_Contig_22_41_3, C_australica_Contig_1296_2_2